A KEGG organism pathway
Organism: Thamnophis sirtalis (common garter snake) (Eukaryotes > Animals > Reptiles > Squamata)
Projected from a reference pathway through KEGG orthologs, so not all of it need apply to this organism.
Only part of this genome's gene assignments is listed here.

[Reactions]
  L-Tyrosine => L-Tyrosyl-tRNA(Tyr). ATP + L-Tyrosine + tRNA(Tyr) <=> AMP + Diphosphate + L-Tyrosyl-tRNA(Tyr) (R02918, EC 6.1.1.1). Catalysed by tyrosyl-tRNA synthetase: YARS1 (106550356), YARS2 (106550472).
  L-Alanine => L-Alanyl-tRNA. ATP + L-Alanine + tRNA(Ala) <=> AMP + Diphosphate + L-Alanyl-tRNA (R03038, EC 6.1.1.7). Catalysed by alanyl-tRNA synthetase: AARS2 (106539338), AARS1 (106552878).
  L-Arginine => L-Arginyl-tRNA(Arg). ATP + L-Arginine + tRNA(Arg) <=> AMP + Diphosphate + L-Arginyl-tRNA(Arg) (R03646, EC 6.1.1.19). Catalysed by arginyl-tRNA synthetase: RARS1 (106547062), RARS2 (106550483).
  L-Asparagine => L-Asparaginyl-tRNA(Asn). ATP + L-Asparagine + tRNA(Asn) <=> AMP + Diphosphate + L-Asparaginyl-tRNA(Asn) (R03648, EC 6.1.1.22). Catalysed by asparaginyl-tRNA synthetase: NARS2 (106543240).
  L-Asparaginyl-tRNA(Asn) => L-Aspartyl-tRNA(Asn). L-Asparaginyl-tRNA(Asn) + L-Glutamate + Orthophosphate + ADP <=> L-Aspartyl-tRNA(Asn) + L-Glutamine + ATP + H2O (R04212, EC 6.3.5.6). Catalysed by aspartyl-tRNA(Asn)/glutamyl-tRNA(Gln) amidotransferase subunit A: QRSL1 (106556908); aspartyl-tRNA(Asn)/glutamyl-tRNA(Gln) amidotransferase subunit B: GATB (106550563); aspartyl-tRNA(Asn)/glutamyl-tRNA(Gln) amidotransferase subunit C: GATC (106553026).
  L-Cysteine => L-Cysteinyl-tRNA(Cys). ATP + L-Cysteine + tRNA(Cys) <=> AMP + Diphosphate + L-Cysteinyl-tRNA(Cys) (R03650, EC 6.1.1.16). Catalysed by cysteinyl-tRNA synthetase: CARS1 (106551578), CARS2 (106554965).
  L-Glutamine => Glutaminyl-tRNA. ATP + L-Glutamine + tRNA(Gln) <=> AMP + Diphosphate + Glutaminyl-tRNA (R03652, EC 6.1.1.18). Catalysed by glutaminyl-tRNA synthetase: QARS1 (106546702).
  Glutaminyl-tRNA => L-Glutamyl-tRNA(Gln). Glutaminyl-tRNA + L-Glutamate + Orthophosphate + ADP <=> L-Glutamyl-tRNA(Gln) + L-Glutamine + ATP + H2O (R03905, EC 6.3.5.7). Catalysed by aspartyl-tRNA(Asn)/glutamyl-tRNA(Gln) amidotransferase subunit A: QRSL1; aspartyl-tRNA(Asn)/glutamyl-tRNA(Gln) amidotransferase subunit B: GATB; aspartyl-tRNA(Asn)/glutamyl-tRNA(Gln) amidotransferase subunit C: GATC.
  Glycine => Glycyl-tRNA(Gly). ATP + Glycine + tRNA(Gly) <=> AMP + Diphosphate + Glycyl-tRNA(Gly) (R03654, EC 6.1.1.14). Catalysed by glycyl-tRNA synthetase: 106551196, 106551200.
  L-Histidine => L-Histidyl-tRNA(His). ATP + L-Histidine + tRNA(His) <=> AMP + Diphosphate + L-Histidyl-tRNA(His) (R03655, EC 6.1.1.21). Catalysed by histidyl-tRNA synthetase: 106542987.
  L-Isoleucine => L-Isoleucyl-tRNA(Ile). ATP + L-Isoleucine + tRNA(Ile) <=> AMP + Diphosphate + L-Isoleucyl-tRNA(Ile) (R03656, EC 6.1.1.5). Catalysed by isoleucyl-tRNA synthetase: 106556229.
  L-Leucine => L-Leucyl-tRNA. ATP + L-Leucine + tRNA(Leu) <=> AMP + Diphosphate + L-Leucyl-tRNA (R03657, EC 6.1.1.4). Catalysed by leucyl-tRNA synthetase: LARS2 (106545726), LARS1 (106548405).
  L-Methionine => L-Methionyl-tRNA. ATP + L-Methionine + tRNA(Met) <=> AMP + Diphosphate + L-Methionyl-tRNA (R03659, EC 6.1.1.10). Catalysed by methionyl-tRNA synthetase: MARS2 (106551333), MARS1 (106552746).
  L-Methionyl-tRNA + 10-Formyltetrahydrofolate <=> Tetrahydrofolate + N-Formylmethionyl-tRNA (R03940, EC 2.1.2.9). Catalysed by methionyl-tRNA formyltransferase: MTFMT (106541621).
  L-Phenylalanine => L-Phenylalanyl-tRNA(Phe). ATP + L-Phenylalanine + tRNA(Phe) <=> AMP + Diphosphate + L-Phenylalanyl-tRNA(Phe) (R03660, EC 6.1.1.20). Catalysed by phenylalanyl-tRNA synthetase alpha chain: FARS2 (106553295), FARSA (106556849); phenylalanyl-tRNA synthetase beta chain: FARSB (106540098).
  L-Proline => L-Prolyl-tRNA(Pro). ATP + L-Proline + tRNA(Pro) <=> AMP + Diphosphate + L-Prolyl-tRNA(Pro) (R03661, EC 6.1.1.15). Catalysed by prolyl-tRNA synthetase: PARS2 (106542830); bifunctional glutamyl/prolyl-tRNA synthetase: EPRS1 (106547182).
  L-Serine => L-Seryl-tRNA(Ser). ATP + L-Serine + tRNA(Ser) <=> AMP + Diphosphate + L-Seryl-tRNA(Ser) (R03662, EC 6.1.1.11). Catalysed by seryl-tRNA synthetase: SARS2 (106547314), SARS1 (106549239).
  L-Tryptophan => L-Tryptophanyl-tRNA(Trp). ATP + L-Tryptophan + tRNA(Trp) <=> AMP + Diphosphate + L-Tryptophanyl-tRNA(Trp) (R03664, EC 6.1.1.2). Catalysed by tryptophanyl-tRNA synthetase: WARS2 (106542704), WARS1 (106555997).
  L-Valine => L-Valyl-tRNA(Val). ATP + L-Valine + tRNA(Val) <=> AMP + Diphosphate + L-Valyl-tRNA(Val) (R03665, EC 6.1.1.9). Catalysed by valyl-tRNA synthetase: VARS2 (106553927), VARS1 (106554151).
  L-Aspartate => L-Aspartyl-tRNA(Asp). tRNA(Asp) + L-Aspartate + ATP <=> L-Aspartyl-tRNA(Asp) + Diphosphate + AMP (R05577, EC 6.1.1.12). Catalysed by aspartyl-tRNA synthetase: DARS2 (106554583); aspartyl-tRNA synthetase: DARS1 (106540056).
  L-Glutamate => L-Glutamyl-tRNA(Glu). tRNA(Glu) + L-Glutamate + ATP <=> L-Glutamyl-tRNA(Glu) + Diphosphate + AMP (R05578, EC 6.1.1.17). Catalysed by glutamyl-tRNA synthetase: EARS2 (106553446); bifunctional glutamyl/prolyl-tRNA synthetase: EPRS1.
  L-Serine => L-Seryl-tRNA(Sec). ATP + L-Serine + tRNA(Sec) <=> AMP + Diphosphate + L-Seryl-tRNA(Sec) (R08218, EC 6.1.1.11). Catalysed by seryl-tRNA synthetase: SARS2, SARS1.
  L-Seryl-tRNA(Sec) => O-Phosphoseryl-tRNA(Sec). L-Seryl-tRNA(Sec) + ATP <=> O-Phosphoseryl-tRNA(Sec) + ADP (R08223, EC 2.7.1.164). Catalysed by O-phosphoseryl-tRNA(Sec) kinase: PSTK (106554070).

The pathway described above: Aminoacyl-tRNA biosynthesis - Thamnophis sirtalis (common garter snake)
KEGG pathway tsr00970
Class: Genetic Information Processing > Translation
